Pathway: homocystinuria pathway
Species: Chinchilla lanigera
Database: Rat Genome Database Pathway Ontology annotations
Description: An autosomal recessive condition downstream of homocysteine and involving alterations in the transsulfuration pathway. Usually, it is due to defects in the first enzyme of the transsulfuration pathway, cystathione beta synthase.
Identifier: PW:0001841
Synonyms: CBS deficiency pathway; cystathionine synthase deficiency pathway; homocystinuria disease pathway
Parent terms: is a hyperhomocysteinemia pathway
Child terms with annotated genes: methylenetetrahydrofolate reductase deficiency pathway (19)
Evidence codes: ISO sequence orthology

Genes annotated directly: ISO from SMPDB (19):
Ahcy, Amd1, Bhmt, Cbs, Chdh, Cth, Dnmt1, Il4i1, Mars1, Mat2a, Mat2b, Msrb2, Msrb3, Mtap, Mtfmt, Mthfr, Mtr, Shmt1, Srm
